# O-Antigen nucleotide sugar biosynthesis - Acetivibrio thermocellus ATCC 27405
KEGG pathway cth00541
Organism: Acetivibrio thermocellus ATCC 27405 (Prokaryotes > Bacteria > Clostridia > Acetivibrio)
Projected from a reference pathway through KEGG orthologs, so not all of it need apply to this organism.
Class: Metabolism > Glycan biosynthesis and metabolism

CDP-Abe biosynthesis, Glc-1P => CDP-Abe (module M01030, partly present):
(1) D-Glucose 1-phosphate <=> CDP-glucose. CTP + D-Glucose 1-phosphate <=> Diphosphate + CDP-glucose (R00956, EC 2.7.7.33). Catalysed by glucose-1-phosphate cytidylyltransferase: Cthe_2562.
(2) CDP-glucose => CDP-4-dehydro-6-deoxy-D-glucose. CDP-glucose <=> CDP-4-dehydro-6-deoxy-D-glucose + H2O (R02426, EC 4.2.1.45). Catalysed by CDP-glucose 4,6-dehydratase: Cthe_2561.
(3) CDP-4-dehydro-6-deoxy-D-glucose => CDP-4-dehydro-3,6-dideoxy-D-glucose. CDP-4-dehydro-3,6-dideoxy-D-glucose + NAD+ + H2O <=> CDP-4-dehydro-6-deoxy-D-glucose + NADH + H+ (R03391, EC 1.17.1.1). Catalysed by CDP-4-dehydro-6-deoxyglucose reductase, E1: Cthe_2559. Alternatively: CDP-4-dehydro-3,6-dideoxy-D-glucose + NADP+ + H2O <=> CDP-4-dehydro-6-deoxy-D-glucose + NADPH + H+ (R03392, EC 1.17.1.1). Catalysed by CDP-4-dehydro-6-deoxyglucose reductase, E1: Cthe_2559.
(4) CDP-4-dehydro-3,6-dideoxy-D-glucose => CDP-abequose. Reaction R08711. No gene is listed for this step.

UDP-GalNAcA biosynthesis, UDP-GlcNAc => UDP-GalNAcA (module M01036, partly present):
(1) UDP-N-acetyl-alpha-D-glucosamine => UDP-N-acetyl-2-amino-2-deoxy-D-glucuronate. UDP-N-acetyl-alpha-D-glucosamine + 2 NAD+ + H2O <=> UDP-N-acetyl-2-amino-2-deoxy-D-glucuronate + 2 NADH + 2 H+ (R00421, EC 1.1.1.136). Catalysed by UDP-N-acetyl-D-glucosamine/UDP-N-acetyl-D-galactosamine dehydrogenase: Cthe_2340.
(2) UDP-N-acetyl-2-amino-2-deoxy-D-glucuronate <=> UDP-N-acetyl-D-galactosaminuronic acid. Reaction R08706. No gene is listed for this step.
(3) From the substrate of step 1: UDP-N-acetyl-alpha-D-glucosamine => UDP-N-acetyl-D-galactosamine. Reaction R00418. No gene is listed for this step.
(4) UDP-N-acetyl-D-galactosamine => UDP-N-acetyl-D-galactosaminuronic acid. UDP-N-acetyl-D-galactosamine + 2 NAD+ + H2O <=> UDP-N-acetyl-D-galactosaminuronic acid + 2 NADH + 2 H+ (R06894, EC 1.1.1.-). Catalysed by UDP-N-acetyl-D-glucosamine/UDP-N-acetyl-D-galactosamine dehydrogenase: Cthe_2340.

CMP-Leg5Ac7Ac biosynthesis, UDP-BacNAc4NAc => CMP-Leg5Ac7Ac (module M01011, partly present):
(1) UDP-N,N'-diacetylbacillosamine => 2,4-Diacetamido-2,4,6-trideoxy-D-mannopyranose. UDP-N,N'-diacetylbacillosamine + H2O <=> UDP + 2,4-Diacetamido-2,4,6-trideoxy-D-mannopyranose (R10187, EC 3.2.1.184). Catalysed by GDP/UDP-N,N'-diacetylbacillosamine 2-epimerase (hydrolysing): Cthe_2640.
(2) 2,4-Diacetamido-2,4,6-trideoxy-D-mannopyranose => N,N'-Diacetyllegionaminate. 2,4-Diacetamido-2,4,6-trideoxy-D-mannopyranose + Phosphoenolpyruvate + H2O <=> N,N'-Diacetyllegionaminate + Orthophosphate (R10304, EC 2.5.1.101). Catalysed by N,N'-diacetyllegionaminate synthase: Cthe_2641.
(3) N,N'-Diacetyllegionaminate => CMP-N,N'-diacetyllegionaminate. Reaction R10182. No gene is listed for this step.

dTDP-6-deoxy-L-Tal biosynthesis, Glc-1P => dTDP-6-deoxy-L-Tal (module M01022, partly present):
(1) D-Glucose 1-phosphate => dTDP-glucose. Reaction R02328. No gene is listed for this step.
(2) dTDP-glucose => dTDP-4-oxo-6-deoxy-D-glucose. dTDP-glucose <=> dTDP-4-oxo-6-deoxy-D-glucose + H2O (R06513, EC 4.2.1.46). Catalysed by dTDP-glucose 4,6-dehydratase: Cthe_1086.
(3) dTDP-4-oxo-6-deoxy-D-glucose <=> dTDP-4-dehydro-beta-L-rhamnose (R06514, EC 5.1.3.13). Catalysed by dTDP-4-dehydrorhamnose 3,5-epimerase: Cthe_1366, Cthe_2560.
(4) dTDP-4-dehydro-beta-L-rhamnose => dTDP-6-deoxy-beta-L-talose. Reaction R10190 or R02776. No gene is listed for this step.

Further reactions:
* UDP-glucose => UDP-glucuronate. UDP-glucose + H2O + 2 NAD+ <=> UDP-glucuronate + 2 NADH + 2 H+ (R00286, EC 1.1.1.22). Catalysed by UDPglucose 6-dehydrogenase: Cthe_1352.
* 2,4-Bis(acetamido)-2,4,6-trideoxy-beta-L-altropyranose => Pseudaminic acid. 2,4-Bis(acetamido)-2,4,6-trideoxy-beta-L-altropyranose + Phosphoenolpyruvate + H2O <=> Pseudaminic acid + Orthophosphate (R09841, EC 2.5.1.97). Catalysed by pseudaminic acid synthase: Cthe_2229.
* UDP-N-acetyl-alpha-D-glucosamine <=> UDP-N-acetyl-D-mannosamine (R00420, EC 5.1.3.14). Catalysed by UDP-N-acetylglucosamine 2-epimerase (non-hydrolysing): Cthe_2601.
* D-Mannose 1-phosphate <=> GDP-mannose. GTP + D-Mannose 1-phosphate <=> Diphosphate + GDP-mannose (R00885, EC 2.7.7.13). Catalysed by mannose-1-phosphate guanylyltransferase: Cthe_3113; mannose-1-phosphate guanylyltransferase / phosphomannomutase: Cthe_1079, Cthe_1961.
* D-Glucose 1-phosphate <=> UDP-glucose. UTP + D-Glucose 1-phosphate <=> Diphosphate + UDP-glucose (R00289, EC 2.7.7.9). Catalysed by UTP--glucose-1-phosphate uridylyltransferase: Cthe_2183.
* N-Acetyl-alpha-D-glucosamine 1-phosphate => UDP-N-acetyl-alpha-D-glucosamine. UTP + N-Acetyl-alpha-D-glucosamine 1-phosphate <=> Diphosphate + UDP-N-acetyl-alpha-D-glucosamine (R00416, EC 2.7.7.23). Catalysed by bifunctional UDP-N-acetylglucosamine pyrophosphorylase / glucosamine-1-phosphate N-acetyltransferase: Cthe_2629.

Other genes on the map:
* Cthe_2222: pseudaminic acid biosynthesis-associated protein PseG
* Cthe_2639: acylneuraminate cytidylyltransferase
